Protoporphyrin-IX biosynthesis in Micromonospora endophytica

Class: Porphyrin-containing compound metabolism. Proteins placed by automatic annotation (unreviewed entries).

Sub-pathway: 5-aminolevulinate from L-glutamyl-tRNA(Glu)
Step 1 of 2: glutamyl-tRNA reductase (EC 1.2.1.70). Genes: hemA (C1I93_27325, A0A2W2D2Y0)
  (S)-4-amino-5-oxopentanoate + tRNA(Glu) + NADP(+) = L-glutamyl-tRNA(Glu) + NADPH + H(+) [RHEA:12344]
Step 2 of 2: glutamate-1-semialdehyde 2,1-aminomutase (EC 5.4.3.8). Genes: hemL (C1I93_29595, A0A2W2B9G3)
  (S)-4-amino-5-oxopentanoate = 5-aminolevulinate [RHEA:14265]

Sub-pathway: coproporphyrinogen-III from 5-aminolevulinate
Step 1 of 4: porphobilinogen synthase (EC 4.2.1.24). Genes: C1I93_27310 (A0A2W2BNG9)
  2 5-aminolevulinate = porphobilinogen + 2 H2O + H(+) [RHEA:24064]
Step 4 of 4: uroporphyrinogen decarboxylase (EC 4.1.1.37). Genes: hemE (C1I93_27485, A0A2W2CNN3)
  uroporphyrinogen III + 4 H(+) = coproporphyrinogen III + 4 CO2 [RHEA:19865]
